Organism: Luteimicrobium subarcticum. Proteins placed by automatic annotation (unreviewed entries).

Other members. Genes: pafA (CLV34_2994, A0A2M8W3I0)

Pathway: protein pupylation (protein modification) in Luteimicrobium subarcticum.
